Organism: Erigeron canadensis
Source: MapMan bin assignment (PLAZA 5.0)

Genes assigned to this bin (1):
- ECA232G0783

MapMan bin: Secondary metabolism > phenolics > flavonoid biosynthesis > flavones > type-I flavone synthase
Identifier: 9.2.2.4.1
Parent bin: Secondary metabolism > phenolics > flavonoid biosynthesis > flavones
